A KEGG organism pathway
Organism: Streptomyces griseoviridis (Prokaryotes > Bacteria > Actinomycetota > Streptomyces)
Derived from the reference map by orthology, which does not show that the pathway is active here.

Reaction sequence 1
1. Pyruvate + Thiamin diphosphate => 2-(alpha-Hydroxyethyl)thiamine diphosphate. Pyruvate + Thiamin diphosphate <=> 2-(alpha-Hydroxyethyl)thiamine diphosphate + CO2 (R00014, EC 1.2.4.1). Catalysed by pyruvate dehydrogenase E1 component: aceE (ELQ87_27410), aceE (ELQ87_28410).
2. 2-(alpha-Hydroxyethyl)thiamine diphosphate + Enzyme N6-(lipoyl)lysine <=> [Dihydrolipoyllysine-residue acetyltransferase] S-acetyldihydrolipoyllysine + Thiamin diphosphate (R03270, EC 1.2.4.1). Catalysed by pyruvate dehydrogenase E1 component: aceE.
3. [Dihydrolipoyllysine-residue acetyltransferase] S-acetyldihydrolipoyllysine <=> Acetyl-CoA + Enzyme N6-(dihydrolipoyl)lysine. Acetyl-CoA + Enzyme N6-(dihydrolipoyl)lysine <=> CoA + [Dihydrolipoyllysine-residue acetyltransferase] S-acetyldihydrolipoyllysine (R02569, EC 2.3.1.12). Catalysed by pyruvate dehydrogenase E2 component (dihydrolipoyllysine-residue acetyltransferase): sucB (ELQ87_28420).
* Alternative to steps 1-3: Pyruvate => Acetyl-CoA. Pyruvate + CoA + NAD+ <=> Acetyl-CoA + CO2 + NADH + H+ (R00209, EC 1.2.1.104). Catalysed by pyruvate dehydrogenase E1 component: aceE; dihydrolipoyl dehydrogenase: lpdA (ELQ87_28425); pyruvate dehydrogenase E2 component (dihydrolipoyllysine-residue acetyltransferase): sucB. Alternatively: 2 Reduced ferredoxin + Acetyl-CoA + CO2 + 2 H+ <=> 2 Oxidized ferredoxin + Pyruvate + CoA (R01196, EC 1.2.7.11). Catalysed by 2-oxoglutarate/2-oxoacid ferredoxin oxidoreductase subunit alpha: ELQ87_16220; 2-oxoglutarate/2-oxoacid ferredoxin oxidoreductase subunit beta: ELQ87_16225.
4. Enzyme N6-(dihydrolipoyl)lysine <=> Enzyme N6-(lipoyl)lysine. Enzyme N6-(dihydrolipoyl)lysine + NAD+ <=> Enzyme N6-(lipoyl)lysine + NADH + H+ (R07618, EC 1.8.1.4). Catalysed by dihydrolipoyl dehydrogenase: lpdA.

Reaction sequence 2
1. Acetyl-CoA <=> Acetyl phosphate. Acetyl-CoA + Orthophosphate <=> CoA + Acetyl phosphate (R00230, EC 2.3.1.8). Catalysed by phosphate acetyltransferase: ELQ87_12535.
2. Acetyl phosphate <=> Acetate. ATP + Acetate <=> ADP + Acetyl phosphate (R00315, EC 2.7.2.1). Catalysed by acetate kinase: ELQ87_12540.

Reaction sequence 3
1. Phosphoenolpyruvate + CO2 => Oxaloacetate. Orthophosphate + Oxaloacetate <=> H2O + Phosphoenolpyruvate + CO2 (R00345, EC 4.1.1.31). Catalysed by phosphoenolpyruvate carboxylase: ELQ87_22845.
2. Oxaloacetate <=> (S)-Malate. (S)-Malate + NAD+ <=> Oxaloacetate + NADH + H+ (R00342, EC 1.1.1.37). Catalysed by malate dehydrogenase: ELQ87_15340.

Further reactions
* Pyruvate <=> Phosphoenolpyruvate. ATP + Pyruvate + Orthophosphate <=> AMP + Phosphoenolpyruvate + Diphosphate (R00206, EC 2.7.9.1). Catalysed by pyruvate, orthophosphate dikinase: ELQ87_26965.
* Phosphoenolpyruvate => Pyruvate. ATP + Pyruvate <=> ADP + Phosphoenolpyruvate (R00200, EC 2.7.1.40). Catalysed by pyruvate kinase: pyk (ELQ87_12545), pyk (ELQ87_29370).
* Acetyl phosphate => Acetate. Acetyl phosphate + H2O <=> Acetate + Orthophosphate (R00317, EC 3.6.1.7). Catalysed by acylphosphatase: ELQ87_11685.
* Acetate <=> Acetyl-CoA. ATP + Acetate + CoA <=> ADP + Acetyl-CoA + Orthophosphate (R00229, EC 6.2.1.13). Catalysed by acetate---CoA ligase (ADP-forming): ELQ87_22020.
* Acetate <=> Acetyl adenylate. ATP + Acetate <=> Diphosphate + Acetyl adenylate (R00316, EC 6.2.1.1). Catalysed by acetyl-CoA synthetase: ELQ87_07355, acs (ELQ87_17725), ELQ87_39010.
* Acetyl adenylate <=> Acetyl-CoA. Acetyl adenylate + CoA <=> AMP + Acetyl-CoA (R00236, EC 6.2.1.1). Catalysed by acetyl-CoA synthetase: ELQ87_07355, acs, ELQ87_39010.
* Acetyl-CoA => Acetoacetyl-CoA. 2 Acetyl-CoA <=> CoA + Acetoacetyl-CoA (R00238, EC 2.3.1.9). Catalysed by acetyl-CoA C-acetyltransferase: ELQ87_03900, ELQ87_05465, ELQ87_12675, ELQ87_16700, ELQ87_23055, ELQ87_36535.
* Acetyl-CoA => (S)-Malate. (S)-Malate + CoA <=> Acetyl-CoA + H2O + Glyoxylate (R00472, EC 2.3.3.9). Catalysed by malate synthase: aceB (ELQ87_02200), ELQ87_07220.
* (S)-Malate <=> Pyruvate. (S)-Malate + NAD+ <=> Pyruvate + CO2 + NADH + H+ (R00214, EC 1.1.1.38). Catalysed by malate dehydrogenase (oxaloacetate-decarboxylating): ELQ87_13080, ELQ87_23770.
* Pyruvate => Oxaloacetate. ATP + Pyruvate + HCO3- <=> ADP + Orthophosphate + Oxaloacetate (R00344, EC 6.4.1.1). Catalysed by pyruvate carboxylase: ELQ87_33815.
* Pyruvate => Acetate. Pyruvate + Ubiquinone + H2O <=> Acetate + Ubiquinol + CO2 (R03145, EC 1.2.5.1). Catalysed by pyruvate dehydrogenase (quinone): ELQ87_08370.
* Acetyl-CoA => Malonyl-CoA. ATP + Acetyl-CoA + HCO3- <=> ADP + Orthophosphate + Malonyl-CoA (R00742, EC 6.4.1.2). Catalysed by acetyl-CoA/propionyl-CoA/long-chain acyl-CoA carboxylase, biotin carboxylase, biotin carboxyl carrier protein: ELQ87_14690.
* Acetyl-CoA => alpha-Isopropylmalate. alpha-Isopropylmalate + CoA <=> Acetyl-CoA + 3-Methyl-2-oxobutanoic acid + H2O (R01213, EC 2.3.3.13). Catalysed by 2-isopropylmalate synthase: ELQ87_07670, ELQ87_08140, ELQ87_11950, leuA (ELQ87_26725).
* Phosphoenolpyruvate => Pyruvate. Nucleoside triphosphate + Pyruvate <=> NDP + Phosphoenolpyruvate (R02320, EC 2.7.1.40). Catalysed by pyruvate kinase: pyk.
* Oxaloacetate <=> Phosphoenolpyruvate. GTP + Oxaloacetate <=> GDP + Phosphoenolpyruvate + CO2 (R00431, EC 4.1.1.32). Catalysed by phosphoenolpyruvate carboxykinase (GTP): ELQ87_14365.
* Oxaloacetate <=> Phosphoenolpyruvate. ITP + Oxaloacetate <=> IDP + Phosphoenolpyruvate + CO2 (R00726, EC 4.1.1.32). Catalysed by phosphoenolpyruvate carboxykinase (GTP): ELQ87_14365.
* (S)-Malate <=> Fumarate. (S)-Malate <=> Fumarate + H2O (R01082, EC 4.2.1.2). Catalysed by fumarate hydratase, class I: ELQ87_14110; fumarate hydratase, class II: ELQ87_14115.
* (S)-Lactate => Acetate. (S)-Lactate + Oxygen <=> Acetate + CO2 + H2O (R00319, EC 1.13.12.4). Catalysed by lactate 2-monooxygenase: ELQ87_02855.
* Ethanol <=> Acetaldehyde. Ethanol + NADP+ <=> Acetaldehyde + NADPH + H+ (R00746, EC 1.1.1.2). Catalysed by alcohol dehydrogenase (NADP+): ELQ87_14590.
* Acetaldehyde <=> Acetate. Acetaldehyde + NAD+ + H2O <=> Acetate + NADH + H+ (R00710, EC 1.2.1.3). Catalysed by aldehyde dehydrogenase (NAD+): ELQ87_14745, ELQ87_17370, ELQ87_27660, ELQ87_31100, ELQ87_36725.
* Acetaldehyde <=> Acetate. Acetaldehyde + NADP+ + H2O <=> Acetate + NADPH + H+ (R00711, EC 1.2.1.-). Catalysed by aldehyde dehydrogenase: ELQ87_34945.
* Ethanol <=> Acetaldehyde. Ethanol + NAD+ <=> Acetaldehyde + NADH + H+ (R00754, EC 1.1.1.1). Catalysed by S-(hydroxymethyl)glutathione dehydrogenase / alcohol dehydrogenase: ELQ87_27820, ELQ87_31105, ELQ87_37870; alcohol dehydrogenase, propanol-preferring: ELQ87_01910, ELQ87_05060, ELQ87_25005, ELQ87_36830.
* (R)-S-Lactoylglutathione => (R)-Lactate. (R)-S-Lactoylglutathione + H2O <=> Glutathione + (R)-Lactate (R01736, EC 3.1.2.6). Catalysed by hydroxyacylglutathione hydrolase: ELQ87_32250.

Other genes on the map
* ELQ87_34440: alpha-hydroxy-acid oxidizing protein [K29125; EC 1.1.5.15]

This pathway is Pyruvate metabolism - Streptomyces griseoviridis.
KEGG pathway sgd00620
Class: Metabolism > Carbohydrate metabolism

Modules complete in this genome
* Phosphate acetyltransferase-acetate kinase pathway, acetyl-CoA => acetate (M00579)
* CAM (Crassulacean acid metabolism), dark (M00168)
* Pyruvate oxidation, pyruvate => acetyl-CoA (M00307)
